A KEGG organism pathway
Organism: Clavibacter capsici (Prokaryotes > Bacteria > Actinomycetota > Clavibacter)
The steps and any description are KEGG's general ones. This genome's genes are matched to them by orthology.

## Reaction sequence 1 (genes listed for only part of it)
1. Decaprenol phosphate + UDP-N-acetyl-D-glucosamine => GlcNAc-pyrophosphoryldecaprenol. UDP-N-acetyl-D-glucosamine + Decaprenol phosphate <=> UMP + GlcNAc-pyrophosphoryldecaprenol (R12075, EC 2.7.8.35). Catalysed by UDP-GlcNAc:undecaprenyl-phosphate/decaprenyl-phosphate GlcNAc-1-phosphate transferase: AES38_05395.
2. GlcNAc-pyrophosphoryldecaprenol + dTDP-L-rhamnose => Rhamnosyl-N-acetyl-glucosaminyl-decaprenyl diphosphate. Reaction R12077. No gene is listed for this step.
3. Rhamnosyl-N-acetyl-glucosaminyl-decaprenyl diphosphate + UDP-alpha-D-galactofuranose => Glycolipid 3. UDP-alpha-D-galactofuranose + Rhamnosyl-N-acetyl-glucosaminyl-decaprenyl diphosphate <=> UDP + Glycolipid 3 (R12078, EC 2.4.1.287). Catalysed by rhamnopyranosyl-N-acetylglucosaminyl-diphospho-decaprenol beta-1,3/1,4-galactofuranosyltransferase: AES38_04635.
4. Glycolipid 3 => Glycolipid 4. UDP-alpha-D-galactofuranose + Glycolipid 3 <=> UDP + Glycolipid 4 (R12079, EC 2.4.1.287). Catalysed by rhamnopyranosyl-N-acetylglucosaminyl-diphospho-decaprenol beta-1,3/1,4-galactofuranosyltransferase: AES38_04635.
5. Glycolipid 4 => Glycolipid 5. UDP-alpha-D-galactofuranose + Glycolipid 4 <=> UDP + Glycolipid 5 (R12080, EC 2.4.1.288). Catalysed by galactofuranosylgalactofuranosylrhamnosyl-N-acetylglucosaminyl-diphospho-decaprenol beta-1,5/1,6-galactofuranosyltransferase: AES38_04660.

The pathway described above: Arabinogalactan biosynthesis - Mycobacterium - Clavibacter capsici
KEGG pathway ccap00572
Class: Metabolism > Glycan biosynthesis and metabolism
